Pathway: Benzoate degradation - Aeromicrobium duanguangcaii
KEGG pathway adb00362
Organism: Aeromicrobium duanguangcaii (Prokaryotes > Bacteria > Actinomycetota > Aeromicrobium)
The steps and any description are KEGG's general ones. This genome's genes are matched to them by orthology.
Only part of this genome's gene assignments is listed here.
Class: Metabolism > Xenobiotics biodegradation and metabolism

Reactions
  Crotonoyl-CoA => (S)-3-Hydroxybutanoyl-CoA. (S)-3-Hydroxybutanoyl-CoA <=> Crotonoyl-CoA + H2O (R03026, EC 4.2.1.17). Catalysed by enoyl-CoA hydratase: NP095_10490.
  Acetoacetyl-CoA => Acetyl-CoA. 2 Acetyl-CoA <=> CoA + Acetoacetyl-CoA (R00238, EC 2.3.1.9). Catalysed by acetyl-CoA C-acetyltransferase: NP095_02595, NP095_02685, NP095_02695, NP095_08935, NP095_10525, NP095_12325, NP095_14570.
